Glycerolipid metabolism - Vagococcus teuberi
KEGG pathway vte00561
Organism: Vagococcus teuberi (Prokaryotes > Bacteria > Bacilli > Vagococcus)
The steps and any description are KEGG's general ones. This genome's genes are matched to them by orthology.
Class: Metabolism > Lipid metabolism

[Reactions]
1-Acyl-sn-glycerol 3-phosphate => Phosphatidate. Phosphatidate + CoA <=> 1-Acyl-sn-glycerol 3-phosphate + Acyl-CoA (R02241, EC 2.3.1.51). Catalysed by 1-acyl-sn-glycerol-3-phosphate acyltransferase: BHY08_09825.
Glycerol => sn-Glycerol 3-phosphate. ATP + Glycerol <=> ADP + sn-Glycerol 3-phosphate (R00847, EC 2.7.1.30). Catalysed by glycerol kinase: BHY08_07605.
Acyl phosphate + sn-Glycerol 3-phosphate => 1-Acyl-sn-glycerol 3-phosphate. Acyl phosphate + sn-Glycerol 3-phosphate <=> 1-Acyl-sn-glycerol 3-phosphate + Orthophosphate (R12241, EC 2.3.1.275). Catalysed by acyl phosphate:glycerol-3-phosphate acyltransferase: BHY08_05030.
1,2-Diacyl-sn-glycerol => Phosphatidate. ATP + 1,2-Diacyl-sn-glycerol <=> ADP + Phosphatidate (R02240, EC 2.7.1.107). Catalysed by diacylglycerol kinase (ATP): BHY08_04715.
Diglucosyldiacylglycerol => Glycerophosphoglycoglycerolipid. Phosphatidylglycerol + Diglucosyldiacylglycerol <=> 1,2-Diacyl-sn-glycerol + Glycerophosphoglycoglycerolipid (R05081, EC 2.7.8.20). Catalysed by lipoteichoic acid synthase: BHY08_04775.
alpha-Kojibiosyldiacylglycerol => Glycerophosphoglycoglycerolipid. Phosphatidylglycerol + alpha-Kojibiosyldiacylglycerol <=> 1,2-Diacyl-sn-glycerol + Glycerophosphoglycoglycerolipid (R10849, EC 2.7.8.20). Catalysed by lipoteichoic acid synthase: BHY08_04775.
Glycerol <=> Glycerone. Glycerol + NAD+ <=> Glycerone + NADH + H+ (R01034, EC 1.1.1.6). Catalysed by glycerol dehydrogenase: gldA (BHY08_02545).
Glycerone => Glycerone phosphate. Phosphoenolpyruvate + Glycerone <=> Pyruvate + Glycerone phosphate (R01012, EC 2.7.1.121). Catalysed by phosphoenolpyruvate---glycerone phosphotransferase subunit DhaK: BHY08_02530; phosphoenolpyruvate---glycerone phosphotransferase subunit DhaL: BHY08_02535; phosphoenolpyruvate---glycerone phosphotransferase subunit DhaM: BHY08_02540.
D-Glyceraldehyde <=> D-Glycerate. D-Glyceraldehyde + NAD+ + H2O <=> D-Glycerate + NADH + H+ (R01752, EC 1.2.1.3). Catalysed by aldehyde dehydrogenase (NAD+): BHY08_01060, BHY08_03710.
Acyl-[acyl-carrier protein] => Acyl phosphate. Acyl-[acyl-carrier protein] + Orthophosphate <=> Acyl phosphate + Acyl-carrier protein (R12240, EC 2.3.1.274). Catalysed by phosphate acyltransferase: BHY08_00805.
